Organism: Homo sapiens

Components:
ZNF185 (Zinc finger protein 185, UniProt O15231)
IL12RB1 (Interleukin-12 receptor subunit beta-1, UniProt P42701)
TUBB1 (Tubulin beta-1 chain, UniProt Q9H4B7)

hu.MAP: huMAP3_08107.1
Evidence: machine learning method evidence used in automatic assertion (ECO:0008004)

Complex: Predicted complex IL12RB1-TUBB1-ZNF185
Complex Portal accession: CPX-19414